Pathway: Biosynthesis of siderophore group nonribosomal peptides - Ruania halotolerans
KEGG pathway rhal01053
Organism: Ruania halotolerans (Prokaryotes > Bacteria > Actinomycetota > Ruania)
Genes are placed on KEGG's reference pathway by orthology. The organism may not use every step.
Class: Metabolism > Metabolism of terpenoids and polyketides

Reactions
Chorismate <=> Isochorismate (R01717, EC 5.4.4.2). Catalysed by menaquinone-specific isochorismate synthase: LQF10_15445.
Isochorismate => Salicylate. Isochorismate <=> Salicylate + Pyruvate (R06602, EC 4.2.99.21). Catalysed by isochorismate pyruvate lyase: LQF10_09210.

Compounds on the reference map, across all species
Citrate; 2,3-Dihydroxybenzoate; 3,4-Dihydroxybenzoate; Chorismate; Spermidine; Salicylate; Isochorismate; 3-Dehydroshikimate; (2S,3S)-2,3-Dihydro-2,3-dihydroxybenzoate; Enterochelin; Vibriobactin; Pyochelin; Yersiniabactin; Mycobactin S; Corynebactin; Myxochelin A; Myxochelin B; 3,4-Dihydroxybenzoyl-[aryl-carrier protein]; (3,4-Dihydroxybenzoyl)adenylate; N-Citryl-spermidine; N1-(3,4-Dihydroxybenzoyl)-N8-citryl spermidine; N8,N'8-Citryl-bis(spermidine); N1-(3,4-Dihydroxybenzoyl)-N8,N'8-citryl-bis(spermidine); Petrobactin

Related pathways
Phenylalanine, tyrosine and tryptophan biosynthesis
